MapMan bin: Redox homeostasis > ascorbate-based redox regulation > ascorbate metabolism > L-galactose biosynthesis pathway > phosphomannomutase (PMM)
Species: Triticum aestivum
Database: MapMan bin assignment (PLAZA 5.0)
Identifier: 10.5.6.1.2
Parent bin: Redox homeostasis > ascorbate-based redox regulation > ascorbate metabolism > L-galactose biosynthesis pathway

Genes assigned to this bin (8):
LOC123154099 LOC123085120 LOC123055260 LOC123087996 LOC123047460 LOC123167099 LOC123098190 LOC123092911
